One subsystem of Gut microbiome atlas model msp_0590, a genome-scale metabolic model of unclassified Parabacteroides (metagenomic species pangenome msp_0590): 10 reactions.
The model file names no subsystems; reactions are grouped by the subsystem or pathway that their identifiers have in BiGG, VMH, KEGG or MetaCyc, so a group may be only a fragment of its pathway.

reaction | equation | compartment | EC | gene rule | PMID
Acetyl-CoA:carbon-dioxide ligase (ADP-forming) | ATP + Acetyl-CoA + H2CO3 <=> ADP + Phosphate + H+ + Malonyl-CoA | cytosol | 6.4.1.2 | - | -
Palmitate:CoA ligase (AMP-forming) | ATP + CoA + H+ + Palmitate => PPi + AMP + Palmitoyl-CoA | cytosol | 6.2.1.3 | - | -
(3R)-3-Hydroxypalmitoyl-[acyl-carrier-protein]:NADP+ oxidoreductase | NADPH + H+ + 3-oxohexadecanoyl-acp => NADP + R-3-hydroxypalmitoyl-acyl-carrierprotein- | cytosol | 1.1.1.100, 2.3.1.85, 2.3.1.86 | - | -
(3R)-3-Hydroxyhexanoyl-[acyl-carrier-protein]:NADP+ oxidoreductase | NADPH + H+ + 3-Oxohexanoyl-[acp] => NADP + D-3-Hydroxyhexanoyl-[acp] | cytosol | 1.1.1.100, 2.3.1.85, 2.3.1.86 | - | -
(3R)-3-Hydroxydecanoyl-[acyl-carrier-protein]:NADP+ oxidoreductase | NADPH + H+ + 3-oxodecanoyl-acp => NADP + (R)-3-Hydroxydecanoyl-[acyl-carrier protein] | cytosol | 1.1.1.100, 2.3.1.85, 2.3.1.86 | - | -
(3R)-3-Hydroxybutanoyl-[acyl-carrier protein]:NADP+ oxidoreductase | NADP + (R)-3-Hydroxybutanoyl-[acyl-carrier protein] <=> NADPH + H+ + Acetoacetyl-ACP | cytosol | 1.1.1.100, 2.3.1.85, 2.3.1.86 | - | -
(3R)-3-Hydroxydodecanoyl-[acyl-carrier-protein]:NADP+ oxidoreductase | NADPH + H+ + 3-oxododecanoyl-acp => NADP + D-3-Hydroxydodecanoyl-[acp] | cytosol | 1.1.1.100, 2.3.1.85, 2.3.1.86 | - | -
(3R)-3-Hydroxyoctanoyl-[acyl-carrier-protein]:NADP+ oxidoreductase | NADPH + H+ + 3-oxooctanoyl-acp => NADP + (R)-3-Hydroxyoctanoyl-[acyl-carrier protein] | cytosol | 1.1.1.100, 2.3.1.85, 2.3.1.86 | - | -
(3R)-3-Hydroxytetradecanoyl-[acyl-carrier-protein]:NADP+ | NADPH + H+ + 3-oxotetradecanoyl-acp => NADP + HMA | cytosol | 1.1.1.100, 2.3.1.85, 2.3.1.86 | - | -
3oxoacyl-acp reductase (c18:0) | NADPH + H+ + 3-Oxostearoyl-[acp] => NADP + 3-Hydroxystearoyl-[acp] | cytosol | 1.1.1.100 | - | -

Subsystem: Fatty acid biosynthesis